Gut microbiome atlas model msp_0029: Drug metabolism - other enzymes
Organism: [Eubacterium] eligens (metagenomic species pangenome msp_0029)
12 reactions.
The model file names no subsystems; reactions are grouped by the subsystem or pathway that their identifiers have in BiGG, VMH, KEGG or MetaCyc, so a group may be only a fragment of its pathway.

1. 5'-deoxy-5-fluorocytidine aminohydrolase (rxn11749), EC 3.5.4.5
   NH3 + Doxifluridine → H2O + H+ + 5'-Deoxy-5-fluorocytidine  (cytosol)

2. alpha-fluoro-beta-ureidopropionic acid amidohydrolase (rxn11756), EC 3.5.1.6
   H2O + 2 H+ + 2-Fluoro-3-ureidopropionic acid → CO2 + NH3 + alpha-Fluoro-beta-alanine  (cytosol)

3. 5-fluorouridine:phosphate alpha-D-ribosyltransferase (rxn11757), EC 2.4.2.3
   Ribose 1-phosphate + 5-FU ⇌ Phosphate + H+ + 5-Fluorouridine  (cytosol)

4. ATP:5-fluorouridine 5'-phosphotransferase (rxn11760), EC 2.7.1.48
   ATP + 5-Fluorouridine ⇌ ADP + 5-Fluorouridine monophosphate  (cytosol)

5. 5-fluorouridine monophosphate:diphosphate (rxn11759), EC 2.4.2.10
   PRPP + 5-FU → PPi + 5-Fluorouridine monophosphate  (cytosol)

6. ATP:5-fluorodeoxyuridine 5'-phosphotransferase (rxn11761), EC 2.7.1.21
   ATP + Floxuridine → ADP + 5-Fluorodeoxyuridine monophosphate  (cytosol)

7. 6-thioinosine 5'-monophosphate:diphosphate (rxn11765), EC 2.4.2.8
   PRPP + Mercaptopurine ⇌ PPi + 6-Thioinosine 5'-monophosphate  (cytosol)

8. 6-thioinosine 5'-monophosphate:NAD+ oxidoreductase (rxn11768), EC 1.1.1.205
   H2O + NAD + 6-Thioinosine 5'-monophosphate ⇌ NADH + H+ + 6-Thioxanthine 5'-monophosphate  (cytosol)

9. 6-methylthiopurine 5'-monophosphate ribonucleotide:diphosphate (rxn11766), EC 2.4.2.8
   PRPP + 6-Methylmercaptopurine → PPi + 6-Methylthioinosine-5'-monophosphate  (cytosol)

10. 6-thioguanosine monophosphate:diphosphate (rxn11773), EC 2.4.2.8
   PRPP + Thioguanine ⇌ PPi + 6-Thioguanosine monophosphate  (cytosol)

11. 6-thioxanthine 5'-monophosphate:L-glutamine amido-ligase (rxn11772), EC 6.3.5.2
   PPi + AMP + L-Glutamate + H+ + 6-Thioguanosine monophosphate → H2O + ATP + L-Glutamine + 6-Thioxanthine 5'-monophosphate  (cytosol)

12. SN38 glucuronide glucuronosohydrolase (rxn11788), EC 3.2.1.31
   H2O + SN-38G → Glucuronate + SN-38  (cytosol)